Heme O biosynthesis in Pseudomonas agarici

Class: Porphyrin-containing compound metabolism. Proteins placed by automatic annotation (unreviewed entries).

Sub-pathway: heme O from protoheme
Step 1 of 1: heme o synthase (EC 2.5.1.141). Genes: cyoE (AWM79_13180, A0A0X1T2C8), cyoE (AWM79_16925, A0A0X1T4E8)
  heme b + (2E,6E)-farnesyl diphosphate + H2O = Fe(II)-heme o + diphosphate [RHEA:28070]
